Organism: Dermatophilus congolensis NCTC13039, genome GCF_900187045.1 (Actinomycetota); 17 of 24 orthologous groups of one pathway present.

- CysG, Uroporphyrinogen-III C-methyltransferase (COG0007; EC 2.1.1.107): CKV89_RS02535 (WP_157728073.1, 331 aa)
- CobF, Precorrin-2 methylase (COG2243; EC 2.1.1.130): CKV89_RS04405 (WP_028327127.1, 256 aa), CKV89_RS09325 (WP_028326440.1, 524 aa)
- CobJ, Precorrin-3B methylase (COG1010; EC 2.1.1.131): CKV89_RS09325 (WP_028326440.1, 524 aa)
- CobM, Precorrin-4 methylase (COG2875; EC 2.1.1.133;EC 2.1.1.271): CKV89_RS09330 (WP_028326441.1, 262 aa)
- CobK, Precorrin-6x reductase (COG2099; EC 1.3.1.54): CKV89_RS09335 (WP_084440826.1, 489 aa)
- CobL, Precorrin-6B methylase 1 (COG2241; EC 2.1.1.132): CKV89_RS12555 (WP_051277125.1, 435 aa)
- CobL, Precorrin-6B methylase 2 (COG2242; EC 2.1.1.132): CKV89_RS12555 (WP_051277125.1, 435 aa)
- CobH, Precorrin-8X methylmutase CbiC/CobH (COG2082; EC 5.4.99.61): CKV89_RS09320 (WP_028326439.1, 214 aa)
- CobB, Cobyrinic acid a,c-diamide synthase (COG1797; EC 6.3.5.9;EC6.3.5.11): CKV89_RS09305 (WP_028326437.1, 469 aa)
- CobN, Cobalamin biosynthesis protein CobN, Mg-chelatase (COG1429; EC 6.6.1.2): CKV89_RS01735 (WP_028327270.1, 1268 aa)
- BtuR, ATP:corrinoid adenosyltransferase (COG2109; EC 2.5.1.17): CKV89_RS09310 (WP_028326438.1, 207 aa)
- PduO, Cob(II)alamin adenosyltransferase (COG2096; EC 2.5.1.17): CKV89_RS04710 (WP_028327083.1, 212 aa)
- CobQ, Cobyric acid synthase (COG1492; EC 6.3.5.10): CKV89_RS08820 (WP_231935496.1, 471 aa)
- CbiB, Cobalamin biosynthesis protein CobD/CbiB (COG1270; EC 6.3.1.10): CKV89_RS08825 (WP_028326356.1, 327 aa)
- CobU, Adenosyl cobinamide kinase/adenosyl cobinamide phosphate guanylyltransferase (COG2087; EC 2.7.7.62;EC 2.7.1.156): CKV89_RS08830 (WP_034400574.1, 208 aa)
- CobS, Cobalamin synthase CobS (adenosylcobinamide-GDP ribazoletransferase) (COG0368; EC 2.7.8.26): CKV89_RS08835 (WP_028326358.1, 258 aa)
- CobT, NaMN:DMB phosphoribosyltransferase (COG2038; EC 2.4.2.21): CKV89_RS02780 (WP_028327512.1, 599 aa)
Not found in this genome: CobT2 (COG4547), CobY (COG2266), CbiK (COG4822), SirB (COG2138), CbiG (COG2073), CbiD (COG1903), CbiZ (COG1865)

Pathway or system: Cobalamine/B12 biosynthesis.
